L-histidine degradation into L-glutamate in Pelodiscus sinensis

Class: Amino-acid degradation. Proteins placed by automatic annotation (unreviewed entries).

Sub-pathway: N-formimidoyl-L-glutamate from L-histidine
Step 1 of 3: histidine ammonia-lyase (EC 4.3.1.3). Genes: ENSPSIG00000015361.1 (K7GAU9)
  L-histidine = trans-urocanate + NH4(+) [RHEA:21232]
Step 2 of 3: urocanate hydratase (EC 4.2.1.49). Genes: ENSPSIG00000011212.1 (K7FWM3)
  4-imidazolone-5-propanoate = trans-urocanate + H2O [RHEA:13101]
Step 3 of 3: imidazolonepropionase (EC 3.5.2.7). Genes: ENSPSIG00000015618.1 (K7GBG6)
  4-imidazolone-5-propanoate + H2O = N-formimidoyl-L-glutamate [RHEA:23660]

Not placed at a step:
Other members. Genes: ENSPSIG00000010472.1 (K7FUF5)
